# Streptococcus agalactiae GBS6

Carbohydrate-active enzymes of this genome, by CAZy family (locus or protein name [GenBank protein]).
Taxonomy ID: 1311
Lineage: cellular organisms; Bacteria; Bacillati; Bacillota; Bacilli; Lactobacillales; Streptococcaceae; Streptococcus
Glycoside Hydrolases (GH) in 20 proteins; GlycosylTransferases (GT) in 36 proteins; Polysaccharide Lyases (PL) in 2 proteins; Carbohydrate Esterases (CE) in 3 proteins; Carbohydrate-Binding Modules (CBM) in 8 proteins

GH1 (1): DX05_04700 [AIK75538.1]
GH2 (1): DX05_04205 [AIK75439.1]
GH3 (1): DX05_04240 [AIK75446.1]
GH13 (3): DX05_04265 [AIK75451.1]; DX05_01415 [AIK74947.1]; DX05_09990 [AIK76556.1]
GH23 (2): DX05_09475 [AIK76461.1]; DX05_05995 [AIK75790.1]
GH25 (1): DX05_04525 [AIK75503.1]
GH32 (1): DX05_08870 [AIK76344.1]
GH33 (1): DX05_10030 [AIK76564.1]
GH73 (2): DX05_09925 [AIK76543.1]; DX05_00760 [AIK74829.1]
GH77 (1): DX05_07660 [AIK76109.1]
GH88 (1): DX05_09875 [AIK76533.1]
GHnc (2): DX05_11095 [AIK76765.1]; DX05_03605 [AIK75324.1]
GT1 (3): DX05_04120 [AIK75422.1]; DX05_06545 (fragment) [AIK75892.1]; DX05_06540 (fragment) [AIK75891.1]
GT2 (11): DX05_07575 [AIK76092.1]; DX05_07570 [AIK76091.1]; DX05_02655 [AIK75153.1]; DX05_07855 [AIK76146.1]; DX05_07535 [AIK76084.1]; DX05_06525 [AIK75888.1]; DX05_06530 [AIK75889.1]; DX05_07520 [AIK76081.1]; DX05_07540 [AIK76085.1]; DX05_07740 [AIK76124.1]; DX05_08175 (fragment) [AIK76207.1]
GT4 (5): DX05_07580 [AIK76093.1]; DX05_04275 [AIK75453.1]; DX05_04270 [AIK75452.1]; DX05_07515 [AIK76080.1]; DX05_07705 [AIK76117.1]
GT5 (1): DX05_05030 [AIK75603.1]
GT8 (5): DX05_07700 [AIK76116.1]; DX05_07745 [AIK76125.1]; DX05_07755 [AIK76127.1]; DX05_07750 [AIK76126.1]; DX05_04800 [AIK75558.1]
GT14 (1): DX05_06520 [AIK75887.1]
GT28 (1): DX05_02960 [AIK75206.1]
GT35 (1): DX05_07655 [AIK76108.1]
GT51 (3): DX05_10490 [AIK76651.1]; DX05_01240 [AIK74915.1]; DX05_01970 [AIK75036.1]
GT101 (1): DX05_07735 [AIK76123.1]
GT113 (1): DX05_07760 [AIK76128.1]
GT119 (2): DX05_04550 [AIK75508.1]; DX05_03725 [AIK75345.1]
GT125 (1): DX05_06535 [AIK75890.1]
PL12 (1): DX05_09855 [AIK76529.1]
CE4 (1): DX05_04860 [AIK75569.1]
CE7 (1): DX05_00385 [AIK74773.1]
CE9 (1): DX05_01805 [AIK75003.1]
CBM41+CBM41+CBM48+GH13 (1): DX05_06775 [AIK75937.1]
CBM41+CBM48+GH13 (1): DX05_05010 [AIK75599.1]
CBM48+GH13 (1): DX05_05015 [AIK75600.1]
CBM50 (2): DX05_00340 [AIK74764.1]; DX05_11100 [AIK76766.1]
CBM70+PL8 (1): DX05_06680 [AIK75919.1]